# Caprolactam degradation - Klebsiella terrigena
KEGG pathway rtg00930
Organism: Klebsiella terrigena (Prokaryotes > Bacteria > Enterobacteria > Klebsiella)
Genes are placed on KEGG's reference pathway by orthology. The organism may not use every step.
Class: Metabolism > Xenobiotics biodegradation and metabolism

## Reactions
epsilon-Caprolactone => 6-Hydroxyhexanoic acid. epsilon-Caprolactone + H2O <=> 6-Hydroxyhexanoic acid (R03751, EC 3.1.1.17). Catalysed by gluconolactonase: gnl (NCTC13098_00193).
5-Carboxy-2-pentenoyl-CoA => (3S)-3-Hydroxyadipyl-CoA. 5-Carboxy-2-pentenoyl-CoA + H2O <=> (3S)-3-Hydroxyadipyl-CoA (R06942, EC 4.2.1.17). Catalysed by enoyl-CoA hydratase: echA8 (NCTC13098_04019); 3-hydroxyacyl-CoA dehydrogenase / enoyl-CoA hydratase / 3-hydroxybutyryl-CoA epimerase: fadJ (NCTC13098_01915); 3-hydroxyacyl-CoA dehydrogenase / enoyl-CoA hydratase / 3-hydroxybutyryl-CoA epimerase / enoyl-CoA isomerase: fadB (NCTC13098_06973).
(3S)-3-Hydroxyadipyl-CoA => 3-Oxoadipyl-CoA. (3S)-3-Hydroxyadipyl-CoA + NAD+ <=> 3-Oxoadipyl-CoA + NADH + H+ (R06941, EC 1.1.1.35). Catalysed by 3-hydroxyacyl-CoA dehydrogenase / enoyl-CoA hydratase / 3-hydroxybutyryl-CoA epimerase: fadJ; 3-hydroxyacyl-CoA dehydrogenase / enoyl-CoA hydratase / 3-hydroxybutyryl-CoA epimerase / enoyl-CoA isomerase: fadB.
